DNA replication - Campylobacter blaseri
KEGG pathway cbla03030
Organism: Campylobacter blaseri (Prokaryotes > Bacteria > Campylobacterota > Campylobacter)
Derived from the reference map by orthology, which does not show that the pathway is active here.
Class: Genetic Information Processing > Replication and repair

[Genes]
  dnaQ (CBLAS_0621): DNA polymerase III, epsilon subunit [K02342; EC 2.7.7.7]
  dnaE (CBLAS_0383): DNA polymerase III, alpha subunit [K02337; EC 2.7.7.7]
  dnaX (CBLAS_0281): DNA polymerase III, gamma and tau subunits [K02343; EC 2.7.7.7]
  holB (CBLAS_0653): DNA polymerase III, delta prime subunit [K02341; EC 2.7.7.7]
  holA (CBLAS_0639): DNA polymerase III, delta subunit [K02340; EC 2.7.7.7]
  dnaN (CBLAS_0002): DNA polymerase III, beta subunit [K02338; EC 2.7.7.7]
  dnaB (CBLAS_1181): replicative DNA helicase [K02314; EC 5.6.2.3]
  dnaG (CBLAS_1819): DNA primase [K02316; EC 2.7.7.101]
  ssb (CBLAS_0637): single-stranded DNA binding protein [K03111]
  CBLAS_1414: single-stranded DNA-binding protein [K03111]
  rnhA (CBLAS_1821): ribonuclease HI [K03469; EC 3.1.26.4]
  rnhB (CBLAS_1754): ribonuclease HII [K03470; EC 3.1.26.4]
  ligA (CBLAS_0655): DNA ligase, NAD-dependent [K01972; EC 6.5.1.2]
